Organism: Thalassospira xianhensis MCCC 1A02616. Proteins placed by automatic annotation (unreviewed entries).

Sub-pathway: 2,5-dioxopentanoate from D-glucarate
Step 2 of 2: 5-dehydro-4-deoxyglucarate dehydratase (EC 4.2.1.41). Genes: TH5_16900 (A0A367U9B9)
  5-dehydro-4-deoxy-D-glucarate + H(+) = 2,5-dioxopentanoate + CO2 + H2O [RHEA:24608]

Pathway: D-glucarate degradation (carbohydrate acid metabolism) in Thalassospira xianhensis MCCC 1A02616.
